Glyoxylate and dicarboxylate metabolism - Thermobaculum terrenum
KEGG pathway ttr00630
Organism: Thermobaculum terrenum (Prokaryotes > Bacteria > Chloroflexota > Thermobaculum)
The steps and any description are KEGG's general ones. This genome's genes are matched to them by orthology.
Class: Metabolism > Carbohydrate metabolism

## Propanoyl-CoA metabolism, propanoyl-CoA => succinyl-CoA (module M00741, partly present)
1) Propanoyl-CoA => (S)-Methylmalonyl-CoA. ATP + Propanoyl-CoA + HCO3- <=> ADP + Orthophosphate + (S)-Methylmalonyl-CoA (R01859, EC 6.4.1.3). Catalysed by acetyl-CoA/propionyl-CoA/long-chain acyl-CoA carboxylase, biotin carboxylase, biotin carboxyl carrier protein: Tter_1619.
2) (S)-Methylmalonyl-CoA => (R)-Methylmalonyl-CoA. (R)-Methylmalonyl-CoA <=> (S)-Methylmalonyl-CoA (R02765, EC 5.1.99.1). Catalysed by methylmalonyl-CoA/ethylmalonyl-CoA epimerase: Tter_1623.
3) (R)-Methylmalonyl-CoA <=> Succinyl-CoA (R00833, EC 5.4.99.2). Catalysed by methylmalonyl-CoA mutase, N-terminal domain: Tter_1622, Tter_1672; methylmalonyl-CoA mutase, C-terminal domain: Tter_1673.

## Further reactions
* Acetyl-CoA => Acetoacetyl-CoA. 2 Acetyl-CoA <=> CoA + Acetoacetyl-CoA (R00238, EC 2.3.1.9). Catalysed by acetyl-CoA C-acetyltransferase: Tter_0363.
* (2S)-Ethylmalonyl-CoA <=> (2R)-Ethylmalonyl-CoA (R09979, EC 5.1.99.1). Catalysed by methylmalonyl-CoA/ethylmalonyl-CoA epimerase: Tter_1623.
* Glycolate + Oxygen <=> Glyoxylate + Hydrogen peroxide (R00475, EC 1.1.3.15). Catalysed by glycolate dehydrogenase FAD-linked subunit: Tter_0160, Tter_0409; glycolate dehydrogenase FAD-binding subunit: Tter_0161; glycolate dehydrogenase iron-sulfur subunit: Tter_0162, Tter_0568.
* Glyoxylate + L-Glutamate => 2-Oxoglutarate + Glycine. Glycine + 2-Oxoglutarate <=> Glyoxylate + L-Glutamate (R00372, EC 2.6.1.44). Catalysed by alanine-glyoxylate transaminase / serine-glyoxylate transaminase / serine-pyruvate transaminase: Tter_0163.
* Glyoxylate => Glycine. L-Alanine + Glyoxylate <=> Pyruvate + Glycine (R00369, EC 2.6.1.44). Catalysed by alanine-glyoxylate transaminase / serine-glyoxylate transaminase / serine-pyruvate transaminase: Tter_0163.
* Glycine => L-Serine. 5,10-Methylenetetrahydrofolate + Glycine + H2O <=> Tetrahydrofolate + L-Serine (R00945, EC 2.1.2.1). Catalysed by glycine hydroxymethyltransferase: Tter_0031.
* L-Serine + Glyoxylate <=> Hydroxypyruvate + Glycine (R00588, EC 2.6.1.45). Catalysed by alanine-glyoxylate transaminase / serine-glyoxylate transaminase / serine-pyruvate transaminase: Tter_0163.
* Hydroxypyruvate => D-Glycerate. D-Glycerate + NAD+ <=> Hydroxypyruvate + NADH + H+ (R01388, EC 1.1.1.26). Catalysed by glyoxylate reductase: Tter_0350.
* Glycine => Ammonia. Glycine + Tetrahydrofolate + NAD+ <=> 5,10-Methylenetetrahydrofolate + Ammonia + CO2 + NADH + H+ (R01221, EC 1.4.1.27). Catalysed by glycine cleavage system P protein (glycine dehydrogenase) subunit 1: Tter_0133; glycine cleavage system P protein (glycine dehydrogenase) subunit 2: Tter_1357; dihydrolipoyl dehydrogenase: Tter_1451; glycine cleavage system T protein (aminomethyltransferase): Tter_1496; glycine cleavage system H protein: Tter_1497.
* Acetyl-CoA + Oxaloacetate <=> Citrate. Citrate + CoA <=> Acetyl-CoA + H2O + Oxaloacetate (R00351, EC 2.3.3.1). Catalysed by citrate synthase: Tter_1189.
* Citrate <=> cis-Aconitate. Citrate <=> cis-Aconitate + H2O (R01325, EC 4.2.1.3). Catalysed by aconitate hydratase A / 2-methylisocitrate dehydratase: Tter_1224.
* cis-Aconitate <=> Isocitrate. Isocitrate <=> cis-Aconitate + H2O (R01900, EC 4.2.1.3). Catalysed by aconitate hydratase A / 2-methylisocitrate dehydratase: Tter_1224.
* Formate <=> CO2. Formate + NAD+ <=> H+ + CO2 + NADH (R00519, EC 1.17.1.9). Catalysed by formate dehydrogenase major subunit: Tter_0612, Tter_0860, Tter_1538; formate dehydrogenase iron-sulfur subunit: Tter_0611, Tter_0861.
* Glycolate => Glyoxylate. Glycolate + Acceptor <=> Glyoxylate + Reduced acceptor (R00476, EC 1.1.99.14). Catalysed by glycolate dehydrogenase FAD-linked subunit: Tter_0160, Tter_0409; glycolate dehydrogenase FAD-binding subunit: Tter_0161; glycolate dehydrogenase iron-sulfur subunit: Tter_0162, Tter_0568.
* Glycolate <=> Glyoxylate. Glycolate + NAD+ <=> Glyoxylate + NADH + H+ (R00717, EC 1.1.1.26). Catalysed by glyoxylate reductase: Tter_0350.
* L-Glutamate => L-Glutamine. ATP + L-Glutamate + Ammonia <=> ADP + Orthophosphate + L-Glutamine (R00253, EC 6.3.1.2). Catalysed by glutamine synthetase: Tter_1389, Tter_1390.
* L-Glutamine + 2-Oxoglutarate => L-Glutamate. 2 L-Glutamate + 2 Oxidized ferredoxin <=> L-Glutamine + 2-Oxoglutarate + 2 Reduced ferredoxin + 2 H+ (R00021, EC 1.4.7.1). Catalysed by glutamate synthase (ferredoxin): Tter_0474.
* Hydroxypyruvate <=> 2-Hydroxy-3-oxopropanoate (R01394, EC 5.3.1.22). Catalysed by hydroxypyruvate isomerase: Tter_1924.
* D-Glycerate <=> 2-Hydroxy-3-oxopropanoate. D-Glycerate + NAD+ <=> 2-Hydroxy-3-oxopropanoate + NADH + H+ (R01745, EC 1.1.1.60). Catalysed by 2-hydroxy-3-oxopropionate reductase: Tter_1923.
* D-Glycerate <=> 2-Hydroxy-3-oxopropanoate. D-Glycerate + NADP+ <=> 2-Hydroxy-3-oxopropanoate + NADPH + H+ (R01747, EC 1.1.1.60). Catalysed by 2-hydroxy-3-oxopropionate reductase: Tter_1923.
* D-Glycerate => 2-Phospho-D-glycerate. D-Glycerate + ATP <=> 2-Phospho-D-glycerate + ADP (R08572, EC 2.7.1.165). Catalysed by glycerate 2-kinase: Tter_0099.
* Acetate => Acetyl-CoA. ATP + Acetate + CoA <=> AMP + Diphosphate + Acetyl-CoA (R00235, EC 6.2.1.1). Catalysed by acetyl-CoA synthetase: Tter_0881.
* 4-Hydroxy-2-oxoglutarate <=> Pyruvate + Glyoxylate (R00470, EC 4.1.3.42). Catalysed by 2-dehydro-3-deoxyphosphogluconate aldolase / (4S)-4-hydroxy-2-oxoglutarate aldolase: Tter_2730.
* N-Formylderivatives => Formate. 10-Formyltetrahydrofolate + H2O <=> Formate + Tetrahydrofolate (R00944, EC 3.5.1.10). Catalysed by formyltetrahydrofolate deformylase: Tter_0375.
* N-Formylderivatives => Formate. L-Formylkynurenine + H2O <=> Formate + L-Kynurenine (R01959, EC 3.5.1.9). Catalysed by arylformamidase: Tter_1205.

## Modules complete in this genome
* Glycine cleavage system (M00621)
